Cell cycle organisation > DNA replication > telomere replication
Triticum dicoccoides, MapMan bin assignment (PLAZA 5.0)

Identifier: 13.2.5
Parent bin: Cell cycle organisation > DNA replication
Child terms with annotated genes: Cell cycle organisation > DNA replication > telomere replication > telomerase ribonucleoprotein complex (6); Cell cycle organisation > DNA replication > telomere replication > telomere integrity maintenance complex (6); Cell cycle organisation > DNA replication > telomere replication > telomeric dsDNA-binding protein (18)

Cell cycle organisation > DNA replication > telomere replication > telomerase ribonucleoprotein complex (6):
TRIDC2AG048270 LOC119333372 LOC119324349 LOC119364555 LOC119317918 LOC119341815

Cell cycle organisation > DNA replication > telomere replication > telomere integrity maintenance complex (6):
LOC119301451, LOC119313531, LOC119349116, LOC119354523, TRIDC1BG072760, TRIDC5BG033690

Cell cycle organisation > DNA replication > telomere replication > telomeric dsDNA-binding protein (18):
- TRIDC6AG058060
- LOC119290832 (telomere repeat-binding protein 5-like)
- TRIDC2BG010630
- LOC119324143 (uncharacterized LOC119324143)
- LOC119278963 (telomere-binding protein 1-like)
- LOC119338816 (uncharacterized LOC119338816)
- TRIDC7AG017690
- LOC119277848 (uncharacterized LOC119277848)
- TRIDC7BG068250
- TRIDC6AG056610
- TRIDC7BG068320
- TRIDC1AG021220
- TRIDC2AG008830
- LOC119270753 (telomere-binding protein 1-like)
- LOC119269842 (uncharacterized LOC119269842)
- LOC119285272 (telomere repeat-binding protein 5-like)
- TRIDC6BG067880
- TRIDC3BG065950
